Organism: Malus domestica
Source: MapMan bin assignment (PLAZA 5.0)

Genes assigned to this bin (4):
MD00G1068300, MD02G1267300, MD07G1051900, MD12G1112200

MapMan bin: Chromatin organisation > DNA methylation > RNA-directed DNA methylation (RdDM) pathway > downstream SUVH-DNAJ methylation reader complex > methylated DNA binding component SUVH1/3
Identifier: 12.5.1.16.1
Parent bin: Chromatin organisation > DNA methylation > RNA-directed DNA methylation (RdDM) pathway > downstream SUVH-DNAJ methylation reader complex
